EMBL GEMs Pseudomonas psychrotolerans PRS08 11306: Glycerophospholipid metabolism
Organism: Pseudomonas psychrotolerans PRS08 11306
149 reactions and 26 genes.
The model file names no subsystems; reactions are grouped by the subsystem or pathway that their identifiers have in BiGG, VMH, KEGG or MetaCyc, so a group may be only a fragment of its pathway.

1. Acyl-(acyl carrier protein):phosphate acyltransferase (C12:0)
   Dodecanoyl-ACP (n-C12:0ACP) + H+ + Phosphate -> Acyl carrier protein + Dodecanoly-phosphate (n-C12:0)  (cytosol)
   Genes: acpP [WP_007160597_1] and WP_074528340.1

2. Acyl-phosphate:glycerol-3-phosphate acyltransferase (C12:0)
   Dodecanoly-phosphate (n-C12:0) + Glycerol 3-phosphate -> 1-dodecanoyl-sn-glycerol 3-phosphate + H+ + Phosphate  (cytosol)
   Genes: WP_074529148.1

3. 1-tetradecanoyl-sn-glycerol 3-phosphate O-acyltransferase (n-C12:0), EC 2.3.1.51
   1-dodecanoyl-sn-glycerol 3-phosphate + Dodecanoyl-ACP (n-C12:0ACP) -> Acyl carrier protein + 1,2-didodecanoyl-sn-glycerol 3-phosphate  (cytosol)
   Genes: WP_058777743.1 or WP_058778008.1

4. CDP-diacylglycerol synthetase (n-C12:0), EC 2.7.7.41
   CTP + H+ + 1,2-didodecanoyl-sn-glycerol 3-phosphate -> CDP-1,2-didodecanoylglycerol + Diphosphate  (cytosol)
   Genes: WP_058766639.1

5. CDP-Diacylglycerol pyrophostatase (n-C12:0), EC 3.6.1.26
   CDP-1,2-didodecanoylglycerol + H2O -> CMP + 2 H+ + 1,2-didodecanoyl-sn-glycerol 3-phosphate  (cytosol)
   Genes: WP_058784915.1

6. Phosphatidate phosphatase (n-C12:0)
   H2O + 1,2-didodecanoyl-sn-glycerol 3-phosphate -> 1,2-Diacyl-sn-glycerol (didodecanoyl, n-C12:0) + Phosphate  (cytosol)

7. Diacylglycerol kinase (n-C12:0)
   1,2-Diacyl-sn-glycerol (didodecanoyl, n-C12:0) + ATP -> ADP + H+ + 1,2-didodecanoyl-sn-glycerol 3-phosphate  (cytosol)
   Genes: WP_081049705.1

8. Phosphatidylglycerol synthase (n-C12:0), EC 2.7.8.5
   CDP-1,2-didodecanoylglycerol + Glycerol 3-phosphate -> CMP + H+ + Phosphatidylglycerophosphate (didodecanoyl, n-C12:0)  (cytosol)
   Genes: WP_058763134.1

9. Phosphatidylglycerol phosphate phosphatase (n-C14:0), EC 3.1.3.27
   H2O + Phosphatidylglycerophosphate (didodecanoyl, n-C12:0) -> Phosphatidylglycerol (didodecanoyl, n-C12:0) + Phosphate  (cytosol)
   Genes: WP_058760871.1

10. Phosphatidylserine syntase (n-C12:0), EC 2.7.8.8
   CDP-1,2-didodecanoylglycerol + L-Serine -> CMP + H+ + Phosphatidylserine (didodecanoyl, n-C12:0)  (cytosol)
   Genes: WP_058763259.1

11. Phosphatidylserine decarboxylase (n-C12:0), EC 4.1.1.65
   H+ + Phosphatidylserine (didodecanoyl, n-C12:0) -> CO2 + Phosphatidylethanolamine (didodecanoyl, n-C12:0)  (cytosol)
   Genes: WP_058760794.1

12. Acylphosphatase (C12:0)
   Dodecanoly-phosphate (n-C12:0) + H2O -> Dodecanoate (n-C12:0) + 2 H+ + Phosphate  (cytosol)
   Genes: WP_074529585.1

13. 2-acyl-glycerophospho-ethanolamine acyltransferase (n-C12:0)
   2-Acyl-sn-glycero-3-phosphoethanolamine (n-C12:0) + ATP + Dodecanoate (n-C12:0) -> AMP + Phosphatidylethanolamine (didodecanoyl, n-C12:0) + Diphosphate  (cytosol)
   Genes: WP_074528900.1 or WP_074528987.1

14. Acyl-(acyl carrier protein):phosphate acyltransferase (C14:0)
   H+ + Myristoyl-ACP (n-C14:0ACP) + Phosphate -> Acyl carrier protein + Tetradecanoyl-phosphate (n-C14:0)  (cytosol)
   Genes: acpP [WP_007160597_1] and WP_074528340.1

15. Acyl-phosphate:glycerol-3-phosphate acyltransferase (C14:0)
   Glycerol 3-phosphate + Tetradecanoyl-phosphate (n-C14:0) -> 1-tetradecanoyl-sn-glycerol 3-phosphate + H+ + Phosphate  (cytosol)
   Genes: WP_074529148.1

16. 1-tetradecanoyl-sn-glycerol 3-phosphate O-acyltransferase (n-C14:0), EC 2.3.1.51
   1-tetradecanoyl-sn-glycerol 3-phosphate + Myristoyl-ACP (n-C14:0ACP) -> Acyl carrier protein + 1,2-ditetradecanoyl-sn-glycerol 3-phosphate  (cytosol)
   Genes: WP_058777743.1 or WP_058778008.1

17. CDP-diacylglycerol synthetase (n-C14:0), EC 2.7.7.41
   CTP + H+ + 1,2-ditetradecanoyl-sn-glycerol 3-phosphate -> CDP-1,2-ditetradecanoylglycerol + Diphosphate  (cytosol)

18. Phosphatidylglycerol synthase (n-C14:0)
   CDP-1,2-ditetradecanoylglycerol + Glycerol 3-phosphate -> CMP + H+ + Phosphatidylglycerophosphate (ditetradecanoyl, n-C14:0)  (cytosol)

19. Phosphatidate phosphatase (n-C14:0)
   H2O + 1,2-ditetradecanoyl-sn-glycerol 3-phosphate -> 1,2-Diacyl-sn-glycerol (ditetradecanoyl, n-C14:0) + Phosphate  (cytosol)

20. Diacylglycerol kinase (n-C14:0)
   1,2-Diacyl-sn-glycerol (ditetradecanoyl, n-C14:0) + ATP -> ADP + H+ + 1,2-ditetradecanoyl-sn-glycerol 3-phosphate  (cytosol)
   Genes: WP_081049705.1

21. Acylphosphatase (C14:0)
   H2O + Tetradecanoyl-phosphate (n-C14:0) -> 2 H+ + Phosphate + Tetradecanoate (n-C14:0)  (cytosol)
   Genes: WP_074529585.1

22. 2-acyl-glycerophospho-ethanolamine acyltransferase (n-C14:0)
   2-Acyl-sn-glycero-3-phosphoethanolamine (n-C14:0) + ATP + Tetradecanoate (n-C14:0) -> AMP + Phosphatidylethanolamine (ditetradecanoyl, n-C14:0) + Diphosphate  (cytosol)
   Genes: WP_074528900.1 or WP_074528987.1

23. 2-acyl-glycerophospho-glycerol acyltransferase (n-C14:0)
   2-Acyl-sn-glycero-3-phosphoglycerol (n-C14:0) + ATP + Tetradecanoate (n-C14:0) -> AMP + Phosphatidylglycerol (ditetradecanoyl, n-C14:0) + Diphosphate  (cytosol)
   Genes: WP_074528900.1 or WP_074528987.1

24. Acyl-(acyl carrier protein):phosphate acyltransferase (C14:1)
   H+ + Phosphate + Cis-tetradec-7-enoyl-[acyl-carrier protein] (n-C14:1) -> Acyl carrier protein + Tetradecanoyl-phosphate (n-C14:1)  (cytosol)
   Genes: acpP [WP_007160597_1] and WP_074528340.1

25. Acyl-phosphate:glycerol-3-phosphate acyltransferase (C14:1)
   Glycerol 3-phosphate + Tetradecanoyl-phosphate (n-C14:1) -> 1-tetradec-7-enoyl-sn-glycerol 3-phosphate + H+ + Phosphate  (cytosol)
   Genes: WP_074529148.1

26. 1-tetradec-7-enoyl-sn-glycerol 3-phosphate O-acyltransferase (n-C14:1), EC 2.3.1.51
   1-tetradec-7-enoyl-sn-glycerol 3-phosphate + Cis-tetradec-7-enoyl-[acyl-carrier protein] (n-C14:1) -> Acyl carrier protein + 1,2-ditetradec-7-enoyl-sn-glycerol 3-phosphate  (cytosol)
   Genes: WP_058777743.1

27. CDP-diacylglycerol synthetase (n-C14:1), EC 2.7.7.41
   CTP + H+ + 1,2-ditetradec-7-enoyl-sn-glycerol 3-phosphate -> CDP-1,2-ditetradec-7-enoylglycerol + Diphosphate  (cytosol)

28. Phosphatidylglycerol synthase (n-C14:1)
   CDP-1,2-ditetradec-7-enoylglycerol + Glycerol 3-phosphate -> CMP + H+ + Phosphatidylglycerophosphate (ditetradec-7-enoyl, n-C14:1)  (cytosol)

29. Phosphatidate phosphatase (n-C14:1)
   H2O + 1,2-ditetradec-7-enoyl-sn-glycerol 3-phosphate -> 1,2-Diacyl-sn-glycerol (ditetradec-7-enoyl, n-C14:1) + Phosphate  (cytosol)

30. Diacylglycerol kinase (n-C14:1)
   1,2-Diacyl-sn-glycerol (ditetradec-7-enoyl, n-C14:1) + ATP -> ADP + H+ + 1,2-ditetradec-7-enoyl-sn-glycerol 3-phosphate  (cytosol)
   Genes: WP_081049705.1

31. Acylphosphatase (C14:1)
   H2O + Tetradecanoyl-phosphate (n-C14:1) -> 2 H+ + Phosphate + Tetradecenoate (n-C14:1)  (cytosol)
   Genes: WP_074529585.1

32. 2-acyl-glycerophospho-ethanolamine acyltransferase (n-C14:1)
   2-Acyl-sn-glycero-3-phosphoethanolamine (n-C14:1) + ATP + Tetradecenoate (n-C14:1) -> AMP + Phosphatidylethanolamine (ditetradec-7-enoyl, n-C14:1) + Diphosphate  (cytosol)
   Genes: WP_074528900.1 or WP_074528987.1

33. 2-acyl-glycerophospho-glycerol acyltransferase (n-C14:1)
   2-Acyl-sn-glycero-3-phosphoglycerol (n-C14:1) + ATP + Tetradecenoate (n-C14:1) -> AMP + Phosphatidylglycerol (ditetradec-7-enoyl, n-C14:1) + Diphosphate  (cytosol)
   Genes: WP_074528900.1 or WP_074528987.1

34. Acyl-(acyl carrier protein):phosphate acyltransferase (C16:0)
   H+ + Palmitoyl-ACP (n-C16:0ACP) + Phosphate -> Acyl carrier protein + Hexadecanoyl-phosphate (n-C16:0)  (cytosol)
   Genes: acpP [WP_007160597_1] and WP_074528340.1

35. Acyl-phosphate:glycerol-3-phosphate acyltransferase (C16:0)
   Glycerol 3-phosphate + Hexadecanoyl-phosphate (n-C16:0) -> 1-hexadecanoyl-sn-glycerol 3-phosphate + H+ + Phosphate  (cytosol)
   Genes: WP_074529148.1

36. 1-hexadecanoyl-sn-glycerol 3-phosphate O-acyltransferase (n-C16:0), EC 2.3.1.51
   1-hexadecanoyl-sn-glycerol 3-phosphate + Palmitoyl-ACP (n-C16:0ACP) -> Acyl carrier protein + 1,2-dihexadecanoyl-sn-glycerol 3-phosphate  (cytosol)
   Genes: WP_058777743.1 or WP_058778008.1

37. CDP-diacylglycerol synthetase (n-C16:0), EC 2.7.7.41
   CTP + H+ + 1,2-dihexadecanoyl-sn-glycerol 3-phosphate -> CDP-1,2-dihexadecanoylglycerol + Diphosphate  (cytosol)
   Genes: WP_058766639.1

38. CDP-Diacylglycerol pyrophostatase (n-C16:0), EC 3.6.1.26
   CDP-1,2-dihexadecanoylglycerol + H2O -> CMP + 2 H+ + 1,2-dihexadecanoyl-sn-glycerol 3-phosphate  (cytosol)
   Genes: WP_058784915.1

39. Phosphatidate phosphatase (n-C16:0), EC 3.1.3.4
   H2O + 1,2-dihexadecanoyl-sn-glycerol 3-phosphate -> 1,2-Diacyl-sn-glycerol (dihexadecanoyl, n-C16:0) + Phosphate  (cytosol)

40. Diacylglycerol kinase (n-C16:0), EC 2.7.1.107
   1,2-Diacyl-sn-glycerol (dihexadecanoyl, n-C16:0) + ATP -> ADP + H+ + 1,2-dihexadecanoyl-sn-glycerol 3-phosphate  (cytosol)
   Genes: WP_081049705.1

41. Phosphatidylglycerol synthase (n-C16:0), EC 2.7.8.5
   CDP-1,2-dihexadecanoylglycerol + Glycerol 3-phosphate -> CMP + H+ + Phosphatidylglycerophosphate (dihexadecanoyl, n-C16:0)  (cytosol)
   Genes: WP_058763134.1

42. Phosphatidylglycerol phosphate phosphatase (n-C16:0), EC 3.1.3.27
   H2O + Phosphatidylglycerophosphate (dihexadecanoyl, n-C16:0) -> Phosphatidylglycerol (dihexadecanoyl, n-C16:0) + Phosphate  (cytosol)
   Genes: WP_058760871.1

43. Phosphatidylserine syntase (n-C16:0), EC 2.7.8.8
   CDP-1,2-dihexadecanoylglycerol + L-Serine -> CMP + H+ + Phosphatidylserine (dihexadecanoyl, n-C16:0)  (cytosol)
   Genes: WP_058763259.1

44. Phosphatidylserine decarboxylase (n-C16:0), EC 4.1.1.65
   H+ + Phosphatidylserine (dihexadecanoyl, n-C16:0) -> CO2 + Phosphatidylethanolamine (dihexadecanoyl, n-C16:0)  (cytosol)
   Genes: WP_058760794.1

45. Acylphosphatase (C16:0)
   H2O + Hexadecanoyl-phosphate (n-C16:0) -> 2 H+ + Hexadecanoate (n-C16:0) + Phosphate  (cytosol)
   Genes: WP_074529585.1

46. 2-acyl-glycerophospho-ethanolamine acyltransferase (n-C16:0), EC 2.3.1.40
   2-Acyl-sn-glycero-3-phosphoethanolamine (n-C16:0) + ATP + Hexadecanoate (n-C16:0) -> AMP + Phosphatidylethanolamine (dihexadecanoyl, n-C16:0) + Diphosphate  (cytosol)
   Genes: WP_074528900.1 or WP_074528987.1

47. Acyl-(acyl carrier protein):phosphate acyltransferase (C16:1)
   H+ + Cis-hexadec-9-enoyl-[acyl-carrier protein] (n-C16:1) + Phosphate -> Acyl carrier protein + Hexadecanoyl-phosphate (n-C16:1)  (cytosol)
   Genes: acpP [WP_007160597_1] and WP_074528340.1

48. Acyl-phosphate:glycerol-3-phosphate acyltransferase (C16:1)
   Glycerol 3-phosphate + Hexadecanoyl-phosphate (n-C16:1) -> 1-hexadec-9-enoyl-sn-glycerol 3-phosphate + H+ + Phosphate  (cytosol)
   Genes: WP_074529148.1

49. 1-hexadec-7-enoyl-sn-glycerol 3-phosphate O-acyltransferase (n-C16:1), EC 2.3.1.51
   1-hexadec-9-enoyl-sn-glycerol 3-phosphate + Cis-hexadec-9-enoyl-[acyl-carrier protein] (n-C16:1) -> Acyl carrier protein + 1,2-dihexadec-9-enoyl-sn-glycerol 3-phosphate  (cytosol)
   Genes: WP_058777743.1 or WP_058778008.1

50. CDP-diacylglycerol synthetase (n-C16:1), EC 2.7.7.41
   CTP + H+ + 1,2-dihexadec-9-enoyl-sn-glycerol 3-phosphate -> CDP-1,2-dihexadec-9-enoylglycerol + Diphosphate  (cytosol)
   Genes: WP_058766639.1

51. CDP-Diacylglycerol pyrophostatase (n-C16:1), EC 3.6.1.26
   CDP-1,2-dihexadec-9-enoylglycerol + H2O -> CMP + 2 H+ + 1,2-dihexadec-9-enoyl-sn-glycerol 3-phosphate  (cytosol)
   Genes: WP_058784915.1

52. Phosphatidylglycerol synthase (n-C16:1), EC 2.7.8.5
   CDP-1,2-dihexadec-9-enoylglycerol + Glycerol 3-phosphate -> CMP + H+ + Phosphatidylglycerophosphate (dihexadec-9-enoyl, n-C16:1)  (cytosol)
   Genes: WP_058763134.1

53. Phosphatidylglycerol phosphate phosphatase (n-C16:1), EC 3.1.3.27
   H2O + Phosphatidylglycerophosphate (dihexadec-9-enoyl, n-C16:1) -> Phosphatidylglycerol (dihexadec-9-enoyl, n-C16:1) + Phosphate  (cytosol)
   Genes: WP_058760871.1

54. Phosphatidylserine syntase (n-C16:1), EC 2.7.8.8
   CDP-1,2-dihexadec-9-enoylglycerol + L-Serine -> CMP + H+ + Phosphatidylserine (dihexadec-9-enoyl, n-C16:1)  (cytosol)
   Genes: WP_058763259.1

55. Phosphatidylserine decarboxylase (n-C16:1), EC 4.1.1.65
   H+ + Phosphatidylserine (dihexadec-9-enoyl, n-C16:1) -> CO2 + Phosphatidylethanolamine (dihexadec-9enoyl, n-C16:1)  (cytosol)
   Genes: WP_058760794.1

56. Acylphosphatase (C16:1)
   H2O + Hexadecanoyl-phosphate (n-C16:1) -> 2 H+ + Hexadecenoate (n-C16:1) + Phosphate  (cytosol)
   Genes: WP_074529585.1

57. Acyl-(acyl carrier protein):phosphate acyltransferase (C18:0)
   H+ + Octadecanoyl-ACP (n-C18:0ACP) + Phosphate -> Acyl carrier protein + Octadecanoyl-phosphate (n-C18:0)  (cytosol)
   Genes: acpP [WP_007160597_1] and WP_074528340.1

58. Acyl-phosphate:glycerol-3-phosphate acyltransferase (C18:0)
   Glycerol 3-phosphate + Octadecanoyl-phosphate (n-C18:0) -> 1-octadecanoyl-sn-glycerol 3-phosphate + H+ + Phosphate  (cytosol)
   Genes: WP_074529148.1

59. 1-octadecanoyl-sn-glycerol 3-phosphate O-acyltransferase (n-C18:0), EC 2.3.1.51
   1-octadecanoyl-sn-glycerol 3-phosphate + Octadecanoyl-ACP (n-C18:0ACP) -> Acyl carrier protein + 1,2-dioctadecanoyl-sn-glycerol 3-phosphate  (cytosol)
   Genes: WP_058777743.1 or WP_058778008.1

60. CDP-diacylglycerol synthetase (n-C18:0), EC 2.7.7.41
   CTP + H+ + 1,2-dioctadecanoyl-sn-glycerol 3-phosphate -> CDP-1,2-dioctadecanoylglycerol + Diphosphate  (cytosol)
   Genes: WP_058766639.1

61. CDP-Diacylglycerol pyrophostatase (n-C18:0), EC 3.6.1.26
   CDP-1,2-dioctadecanoylglycerol + H2O -> CMP + 2 H+ + 1,2-dioctadecanoyl-sn-glycerol 3-phosphate  (cytosol)
   Genes: WP_058784915.1

62. Phosphatidate phosphatase (n-C18:0)
   H2O + 1,2-dioctadecanoyl-sn-glycerol 3-phosphate -> 1,2-Diacyl-sn-glycerol (dioctadecanoyl, n-C18:0) + Phosphate  (cytosol)

63. Diacylglycerol kinase (n-C18:0)
   1,2-Diacyl-sn-glycerol (dioctadecanoyl, n-C18:0) + ATP -> ADP + H+ + 1,2-dioctadecanoyl-sn-glycerol 3-phosphate  (cytosol)
   Genes: WP_081049705.1

64. Phosphatidylglycerol synthase (n-C18:0), EC 2.7.8.5
   CDP-1,2-dioctadecanoylglycerol + Glycerol 3-phosphate -> CMP + H+ + Phosphatidylglycerophosphate (dioctadecanoyl, n-C18:0)  (cytosol)
   Genes: WP_058763134.1

65. Phosphatidylglycerol phosphate phosphatase (n-C18:0), EC 3.1.3.27
   H2O + Phosphatidylglycerophosphate (dioctadecanoyl, n-C18:0) -> Phosphatidylglycerol (dioctadecanoyl, n-C18:0) + Phosphate  (cytosol)
   Genes: WP_058760871.1

66. Phosphatidylserine syntase (n-C18:0), EC 2.7.8.8
   CDP-1,2-dioctadecanoylglycerol + L-Serine -> CMP + H+ + Phosphatidylserine (dioctadecanoyl, n-C18:0)  (cytosol)
   Genes: WP_058763259.1

67. Phosphatidylserine decarboxylase (n-C18:0), EC 4.1.1.65
   H+ + Phosphatidylserine (dioctadecanoyl, n-C18:0) -> CO2 + Phosphatidylethanolamine (dioctadecanoyl, n-C18:0)  (cytosol)
   Genes: WP_058760794.1

68. Acylphosphatase (C18:0)
   H2O + Octadecanoyl-phosphate (n-C18:0) -> 2 H+ + Octadecanoate (n-C18:0) + Phosphate  (cytosol)
   Genes: WP_074529585.1

69. 2-acyl-glycerophospho-ethanolamine acyltransferase (n-C18:0), EC 2.3.1.40
   2-Acyl-sn-glycero-3-phosphoethanolamine (n-C18:0) + ATP + Octadecanoate (n-C18:0) -> AMP + Phosphatidylethanolamine (dioctadecanoyl, n-C18:0) + Diphosphate  (cytosol)
   Genes: WP_074528900.1 or WP_074528987.1

70. Acyl-(acyl carrier protein):phosphate acyltransferase (C18:1)
   H+ + Cis-octadec-11-enoyl-[acyl-carrier protein] (n-C18:1) + Phosphate -> Acyl carrier protein + Octadecanoyl-phosphate (n-C18:1)  (cytosol)
   Genes: acpP [WP_007160597_1] and WP_074528340.1

71. Acyl-phosphate:glycerol-3-phosphate acyltransferase (C18:1)
   Glycerol 3-phosphate + Octadecanoyl-phosphate (n-C18:1) -> 1-octadec-11-enoyl-sn-glycerol 3-phosphate + H+ + Phosphate  (cytosol)
   Genes: WP_074529148.1

72. 1-octadec-7-enoyl-sn-glycerol 3-phosphate O-acyltransferase (n-C18:1), EC 2.3.1.51
   1-octadec-11-enoyl-sn-glycerol 3-phosphate + Cis-octadec-11-enoyl-[acyl-carrier protein] (n-C18:1) -> Acyl carrier protein + 1,2-dioctadec-11-enoyl-sn-glycerol 3-phosphate  (cytosol)
   Genes: WP_058777743.1 or WP_058778008.1

73. CDP-diacylglycerol synthetase (n-C18:1), EC 2.7.7.41
   CTP + H+ + 1,2-dioctadec-11-enoyl-sn-glycerol 3-phosphate -> CDP-1,2-dioctadec-11-enoylglycerol + Diphosphate  (cytosol)
   Genes: WP_058766639.1

74. CDP-Diacylglycerol pyrophostatase (n-C18:1), EC 3.6.1.26
   CDP-1,2-dioctadec-11-enoylglycerol + H2O -> CMP + 2 H+ + 1,2-dioctadec-11-enoyl-sn-glycerol 3-phosphate  (cytosol)
   Genes: WP_058784915.1

75. Phosphatidylglycerol synthase (n-C18:1), EC 2.7.8.5
   CDP-1,2-dioctadec-11-enoylglycerol + Glycerol 3-phosphate -> CMP + H+ + Phosphatidylglycerophosphate (dioctadec-11-enoyl, n-C18:1)  (cytosol)
   Genes: WP_058763134.1

76. Phosphatidylglycerol phosphate phosphatase (n-C18:1), EC 3.1.3.27
   H2O + Phosphatidylglycerophosphate (dioctadec-11-enoyl, n-C18:1) -> Phosphatidylglycerol (dioctadec-11-enoyl, n-C18:1) + Phosphate  (cytosol)
   Genes: WP_058760871.1

77. Phosphatidylserine syntase (n-C18:1), EC 2.7.8.8
   CDP-1,2-dioctadec-11-enoylglycerol + L-Serine -> CMP + H+ + Phosphatidylserine (dioctadec-11-enoyl, n-C18:1)  (cytosol)
   Genes: WP_058763259.1

78. Phosphatidylserine decarboxylase (n-C18:1), EC 4.1.1.65
   H+ + Phosphatidylserine (dioctadec-11-enoyl, n-C18:1) -> CO2 + Phosphatidylethanolamine (dioctadec-11-enoyl, n-C18:1)  (cytosol)
   Genes: WP_058760794.1

79. Acylphosphatase (C18:1)
   H2O + Octadecanoyl-phosphate (n-C18:1) -> 2 H+ + Octadecenoate (n-C18:1) + Phosphate  (cytosol)
   Genes: WP_074529585.1

80. Diacylglycerol kinase (n-C16:1)
   1,2-Diacyl-sn-glycerol (dihexadec-9-enoyl, n-C16:1) + ATP -> ADP + H+ + 1,2-dihexadec-9-enoyl-sn-glycerol 3-phosphate  (cytosol)
   Genes: WP_081049705.1

81. Diacylglycerol kinase (n-C18:1)
   1,2-Diacyl-sn-glycerol (dioctadec-11-enoyl, n-C18:1) + ATP -> ADP + H+ + 1,2-dioctadec-11-enoyl-sn-glycerol 3-phosphate  (cytosol)
   Genes: WP_081049705.1

82. Glycerophosphodiester phosphodiesterase (Glycerophosphocholine), EC 3.1.4.46
   Sn-Glycero-3-phosphocholine + H2O -> Choline + Glycerol 3-phosphate + H+  (cytosol)
   Genes: WP_058766687.1 or WP_074529440.1

83. Glycerol-3-phosphate acyltransferase (C12:0), EC 2.3.1.15
   Dodecanoyl-ACP (n-C12:0ACP) + Glycerol 3-phosphate -> 1-dodecanoyl-sn-glycerol 3-phosphate + Acyl carrier protein  (cytosol)
   Genes: WP_058767746.1

84. Glycerol-3-phosphate acyltransferase (C16:0), EC 2.3.1.15
   Glycerol 3-phosphate + Palmitoyl-ACP (n-C16:0ACP) -> 1-hexadecanoyl-sn-glycerol 3-phosphate + Acyl carrier protein  (cytosol)
   Genes: WP_058767746.1

85. Glycerol-3-phosphate acyltransferase (C16:1), EC 2.3.1.15
   Glycerol 3-phosphate + Cis-hexadec-9-enoyl-[acyl-carrier protein] (n-C16:1) -> 1-hexadec-9-enoyl-sn-glycerol 3-phosphate + Acyl carrier protein  (cytosol)
   Genes: WP_058767746.1

86. Glycerol-3-phosphate acyltransferase (C18:0), EC 2.3.1.15
   Glycerol 3-phosphate + Octadecanoyl-ACP (n-C18:0ACP) -> 1-octadecanoyl-sn-glycerol 3-phosphate + Acyl carrier protein  (cytosol)
   Genes: WP_058767746.1

87. Glycerol-3-phosphate acyltransferase (C18:1), EC 2.3.1.15
   Glycerol 3-phosphate + Cis-octadec-11-enoyl-[acyl-carrier protein] (n-C18:1) -> 1-octadec-11-enoyl-sn-glycerol 3-phosphate + Acyl carrier protein  (cytosol)
   Genes: WP_058767746.1

88. Glycerol-3-phosphate dehydrogenase (NAD), EC 1.1.1.94
   Glycerol 3-phosphate + NAD+ <-> Dihydroxyacetone phosphate + H+ + NADH  (cytosol)
   Genes: WP_042133128.1

89. Glycerophosphodiester phosphodiesterase (Glycerophosphocholine), EC 3.1.4.46
   Sn-Glycero-3-phosphocholine + H2O -> Choline + Glycerol 3-phosphate + H+  (periplasm)

90. Glycerophosphodiester phosphodiesterase (Glycerophosphoserine), EC 3.1.4.46
   Glycerophosphoserine + H2O -> Glycerol 3-phosphate + H+ + L-Serine  (cytosol)
   Genes: WP_058766687.1 or WP_074529440.1

91. Glycerophosphodiester phosphodiesterase (Glycerophosphoinositol), EC 3.1.4.44
   Sn-Glycero-3-phospho-1-inositol + H2O -> Glycerol 3-phosphate + H+ + Myo-Inositol  (cytosol)
   Genes: WP_058766687.1 or WP_074529440.1

92. Lysophospholipase L2 (2-acylglycerophosphoethanolamine, n-C12:0)
   2-Acyl-sn-glycero-3-phosphoethanolamine (n-C12:0) + H2O -> Dodecanoate (n-C12:0) + Sn-Glycero-3-phosphoethanolamine + H+  (cytosol)
   Genes: WP_074529401.1

93. Glycerophosphodiester phosphodiesterase (Glycerophosphoethanolamine), EC 3.1.4.46
   Sn-Glycero-3-phosphoethanolamine + H2O -> Ethanolamine + Glycerol 3-phosphate + H+  (cytosol)
   Genes: WP_058766687.1 or WP_074529440.1

94. Lysophospholipase L2 (2-acylglycerophosphoethanolamine, n-C16:0), EC 3.1.1.5
   2-Acyl-sn-glycero-3-phosphoethanolamine (n-C16:0) + H2O -> Sn-Glycero-3-phosphoethanolamine + H+ + Hexadecanoate (n-C16:0)  (cytosol)
   Genes: WP_074528485.1 or WP_074529401.1

95. Lysophospholipase L2 (2-acylglycerophosphoethanolamine, n-C16:1)
   2-Acyl-sn-glycero-3-phosphoethanolamine (n-C16:1) + H2O -> Sn-Glycero-3-phosphoethanolamine + H+ + Hexadecenoate (n-C16:1)  (cytosol)
   Genes: WP_074529401.1

96. Lysophospholipase L2 (2-acylglycerophosphoethanolamine, n-C18:0), EC 3.1.1.5
   2-Acyl-sn-glycero-3-phosphoethanolamine (n-C18:0) + H2O -> Sn-Glycero-3-phosphoethanolamine + H+ + Octadecanoate (n-C18:0)  (cytosol)
   Genes: WP_074528485.1 or WP_074529401.1

97. Lysophospholipase L2 (2-acylglycerophosphoethanolamine, n-C18:1)
   2-Acyl-sn-glycero-3-phosphoethanolamine (n-C18:1) + H2O -> Sn-Glycero-3-phosphoethanolamine + H+ + Octadecenoate (n-C18:1)  (cytosol)
   Genes: WP_074529401.1

98. Lysophospholipase L2 (2-acylglycerophosphoglycerol, n-C14:1)
   2-Acyl-sn-glycero-3-phosphoglycerol (n-C14:1) + H2O -> Glycerophosphoglycerol + H+ + Tetradecenoate (n-C14:1)  (cytosol)
   Genes: WP_074529401.1

99. Glycerophosphodiester phosphodiesterase (Glycerophosphoglycerol), EC 3.1.4.46
   Glycerophosphoglycerol + H2O -> Glycerol + Glycerol 3-phosphate + H+  (cytosol)
   Genes: WP_058766687.1 or WP_074529440.1

100. Phosphatidylglycerol phosphate phosphatase (periplasm, n-C14:0), EC 3.1.3.27
   H2O + Phosphatidylglycerophosphate (didodecanoyl, n-C12:0) -> Phosphatidylglycerol (didodecanoyl, n-C12:0) + Phosphate  (periplasm)
   Genes: WP_058760871.1

101. Cardiolipin synthase (periplasmic, n-C12:0)
   2 Phosphatidylglycerol (didodecanoyl, n-C12:0) <-> Cardiolipin (tetradodecanoyl, n-C12:0) + Glycerol  (periplasm)
   Genes: WP_058763206.1 or WP_074528857.1 or WP_074529309.1 or WP_074529316.1

102. Cardiolipin hydrolase (periplasm, n-C12:0)
   Cardiolipin (tetradodecanoyl, n-C12:0) + H2O -> H+ + 1,2-didodecanoyl-sn-glycerol 3-phosphate + Phosphatidylglycerol (didodecanoyl, n-C12:0)  (periplasm)

103. Phospholipase A2 (phosphatidate, n-C12:0) (periplasm), EC 3.1.1.4
   H2O + 1,2-didodecanoyl-sn-glycerol 3-phosphate -> 1-dodecanoyl-sn-glycerol 3-phosphate + Dodecanoate (n-C12:0) + H+  (periplasm)

104. Lysophospholipase L1 (2-acylglycerophosphotidate, n-C12:0) (periplasm), EC 3.1.1.5
   1-dodecanoyl-sn-glycerol 3-phosphate + H2O -> Dodecanoate (n-C12:0) + Glycerol 3-phosphate + H+  (periplasm)
   Genes: WP_058764539.1

105. Cardiolipin synthase (periplasmic, n-C14:0)
   2 Phosphatidylglycerol (ditetradecanoyl, n-C14:0) <-> Cardiolipin (tetratetradecanoyl, n-C14:0) + Glycerol  (periplasm)
   Genes: WP_058763206.1 or WP_074528857.1 or WP_074529316.1

106. Cardiolipin hydrolase (periplasm, n-C14:0)
   Cardiolipin (tetratetradecanoyl, n-C14:0) + H2O -> H+ + 1,2-ditetradecanoyl-sn-glycerol 3-phosphate + Phosphatidylglycerol (ditetradecanoyl, n-C14:0)  (periplasm)

107. Phospholipase A2 (phosphatidate, n-C14:0) (periplasm), EC 3.1.1.4
   H2O + 1,2-ditetradecanoyl-sn-glycerol 3-phosphate -> 1-tetradecanoyl-sn-glycerol 3-phosphate + H+ + Tetradecanoate (n-C14:0)  (periplasm)

108. Lysophospholipase L1 (2-acylglycerophosphotidate, n-C14:0) (periplasm), EC 3.1.1.5
   1-tetradecanoyl-sn-glycerol 3-phosphate + H2O -> Glycerol 3-phosphate + H+ + Tetradecanoate (n-C14:0)  (periplasm)
   Genes: WP_058764539.1

109. Phospholipase A1 (phosphatidylglycerol, n-C14:0) (periplasm)
   H2O + Phosphatidylglycerol (ditetradecanoyl, n-C14:0) -> 2-Acyl-sn-glycero-3-phosphoglycerol (n-C14:0) + H+ + Tetradecanoate (n-C14:0)  (periplasm)

110. Cardiolipin synthase (periplasmic, n-C14:1)
   2 Phosphatidylglycerol (ditetradec-7-enoyl, n-C14:1) <-> Cardiolipin (tetratetradec-7-enoyl, n-C14:1) + Glycerol  (periplasm)
   Genes: WP_058763206.1 or WP_074528857.1 or WP_074529316.1

111. Cardiolipin hydrolase (periplasm, n-C14:1)
   Cardiolipin (tetratetradec-7-enoyl, n-C14:1) + H2O -> H+ + 1,2-ditetradec-7-enoyl-sn-glycerol 3-phosphate + Phosphatidylglycerol (ditetradec-7-enoyl, n-C14:1)  (periplasm)

112. Phospholipase A2 (phosphatidate, n-C14:1) (periplasm), EC 3.1.1.4
   H2O + 1,2-ditetradec-7-enoyl-sn-glycerol 3-phosphate -> 1-tetradec-7-enoyl-sn-glycerol 3-phosphate + H+ + Tetradecenoate (n-C14:1)  (periplasm)

113. Lysophospholipase L1 (2-acylglycerophosphotidate, n-C14:1) (periplasm), EC 3.1.1.5
   1-tetradec-7-enoyl-sn-glycerol 3-phosphate + H2O -> Glycerol 3-phosphate + H+ + Tetradecenoate (n-C14:1)  (periplasm)
   Genes: WP_058764539.1

114. Phospholipase A1 (phosphatidylglycerol, n-C14:1) (periplasm)
   H2O + Phosphatidylglycerol (ditetradec-7-enoyl, n-C14:1) -> 2-Acyl-sn-glycero-3-phosphoglycerol (n-C14:1) + H+ + Tetradecenoate (n-C14:1)  (periplasm)

115. Cardiolipin synthase (periplasmic, n-C16:0)
   2 Phosphatidylglycerol (dihexadecanoyl, n-C16:0) <-> Cardiolipin (tetrahexadecanoyl, n-C16:0) + Glycerol  (periplasm)
   Genes: WP_058763206.1 or WP_074528857.1 or WP_074529309.1 or WP_074529316.1

116. Cardiolipin hydrolase (periplasm, n-C16:0)
   Cardiolipin (tetrahexadecanoyl, n-C16:0) + H2O -> H+ + 1,2-dihexadecanoyl-sn-glycerol 3-phosphate + Phosphatidylglycerol (dihexadecanoyl, n-C16:0)  (periplasm)

117. Phospholipase A2 (phosphatidate, n-C16:0) (periplasm), EC 3.1.1.4
   H2O + 1,2-dihexadecanoyl-sn-glycerol 3-phosphate -> 1-hexadecanoyl-sn-glycerol 3-phosphate + H+ + Hexadecanoate (n-C16:0)  (periplasm)

118. Lysophospholipase L1 (2-acylglycerophosphotidate, n-C16:0) (periplasm), EC 3.1.1.5
   1-hexadecanoyl-sn-glycerol 3-phosphate + H2O -> Glycerol 3-phosphate + H+ + Hexadecanoate (n-C16:0)  (periplasm)
   Genes: WP_058764539.1

119. Cardiolipin synthase (periplasmic, n-C16:1)
   2 Phosphatidylglycerol (dihexadec-9-enoyl, n-C16:1) <-> Cardiolipin (tetrahexadec-9-enoyl, n-C16:1) + Glycerol  (periplasm)
   Genes: WP_058763206.1 or WP_074528857.1 or WP_074529309.1 or WP_074529316.1

120. Cardiolipin hydrolase (periplasm, n-C16:1)
   Cardiolipin (tetrahexadec-9-enoyl, n-C16:1) + H2O -> H+ + 1,2-dihexadec-9-enoyl-sn-glycerol 3-phosphate + Phosphatidylglycerol (dihexadec-9-enoyl, n-C16:1)  (periplasm)

121. Phosphatidate phosphatase (periplasmic, n-C16:1)
   H2O + 1,2-dihexadec-9-enoyl-sn-glycerol 3-phosphate -> 1,2-Diacyl-sn-glycerol (dihexadec-9-enoyl, n-C16:1) + Phosphate  (periplasm)

122. Phospholipase A2 (phosphatidate, n-C16:1) (periplasm)
   H2O + 1,2-dihexadec-9-enoyl-sn-glycerol 3-phosphate -> 1-hexadec-9-enoyl-sn-glycerol 3-phosphate + H+ + Hexadecenoate (n-C16:1)  (periplasm)

123. Lysophospholipase L1 (2-acylglycerophosphotidate, n-C16:1) (periplasm)
   1-hexadec-9-enoyl-sn-glycerol 3-phosphate + H2O -> Glycerol 3-phosphate + H+ + Hexadecenoate (n-C16:1)  (periplasm)
   Genes: WP_058764539.1

124. Cardiolipin synthase (periplasmic, n-C18:0)
   2 Phosphatidylglycerol (dioctadecanoyl, n-C18:0) <-> Cardiolipin (tetraoctadecanoyl, n-C18:0) + Glycerol  (periplasm)
   Genes: WP_058763206.1 or WP_074528857.1 or WP_074529309.1 or WP_074529316.1

125. Cardiolipin hydrolase (periplasm, n-C18:0)
   Cardiolipin (tetraoctadecanoyl, n-C18:0) + H2O -> H+ + 1,2-dioctadecanoyl-sn-glycerol 3-phosphate + Phosphatidylglycerol (dioctadecanoyl, n-C18:0)  (periplasm)

126. Phospholipase A2 (phosphatidate, n-C18:0) (periplasm), EC 3.1.1.4
   H2O + 1,2-dioctadecanoyl-sn-glycerol 3-phosphate -> 1-octadecanoyl-sn-glycerol 3-phosphate + H+ + Octadecanoate (n-C18:0)  (periplasm)

127. Lysophospholipase L1 (2-acylglycerophosphotidate, n-C18:0) (periplasm), EC 3.1.1.5
   1-octadecanoyl-sn-glycerol 3-phosphate + H2O -> Glycerol 3-phosphate + H+ + Octadecanoate (n-C18:0)  (periplasm)
   Genes: WP_058764539.1

128. Phospholipase A2 (phosphatidylglycerol, n-C18:0) (periplasm)
   H2O + Phosphatidylglycerol (dioctadecanoyl, n-C18:0) -> 1-Acyl-sn-glycero-3-phosphoglycerol (n-C18:0) + H+ + Octadecanoate (n-C18:0)  (periplasm)

129. Lysophospholipase L1 (2-acylglycerophosphoglycerol, n-C18:0) (periplasm)
   1-Acyl-sn-glycero-3-phosphoglycerol (n-C18:0) + H2O -> Glycerophosphoglycerol + H+ + Octadecanoate (n-C18:0)  (periplasm)
   Genes: WP_058764539.1

130. Cardiolipin synthase (periplasmic, n-C18:1)
   2 Phosphatidylglycerol (dioctadec-11-enoyl, n-C18:1) <-> Cardiolipin (tetraoctadec-11-enoyl, n-C18:1) + Glycerol  (periplasm)
   Genes: WP_058763206.1 or WP_074528857.1 or WP_074529309.1 or WP_074529316.1

131. Cardiolipin hydrolase (periplasm, n-C18:1)
   Cardiolipin (tetraoctadec-11-enoyl, n-C18:1) + H2O -> H+ + 1,2-dioctadec-11-enoyl-sn-glycerol 3-phosphate + Phosphatidylglycerol (dioctadec-11-enoyl, n-C18:1)  (periplasm)

132. Phosphatidate phosphatase (periplasmic, n-C18:1)
   H2O + 1,2-dioctadec-11-enoyl-sn-glycerol 3-phosphate -> 1,2-Diacyl-sn-glycerol (dioctadec-11-enoyl, n-C18:1) + Phosphate  (periplasm)

133. Phospholipase A2 (phosphatidate, n-C18:1) (periplasm)
   H2O + 1,2-dioctadec-11-enoyl-sn-glycerol 3-phosphate -> 1-octadec-11-enoyl-sn-glycerol 3-phosphate + H+ + Octadecenoate (n-C18:1)  (periplasm)

134. Lysophospholipase L1 (2-acylglycerophosphotidate, n-C18:1) (periplasm)
   1-octadec-11-enoyl-sn-glycerol 3-phosphate + H2O -> Glycerol 3-phosphate + H+ + Octadecenoate (n-C18:1)  (periplasm)
   Genes: WP_058764539.1

135. Phosphatidylglycerol phosphate phosphatase (periplasm, n-C14:0)
   H2O + Phosphatidylglycerophosphate (ditetradecanoyl, n-C14:0) -> Phosphatidylglycerol (ditetradecanoyl, n-C14:0) + Phosphate  (periplasm)

136. Phosphatidylglycerol phosphate phosphatase (periplasm, n-C14:1)
   H2O + Phosphatidylglycerophosphate (ditetradec-7-enoyl, n-C14:1) -> Phosphatidylglycerol (ditetradec-7-enoyl, n-C14:1) + Phosphate  (periplasm)

137. Phosphatidylglycerol phosphate phosphatase (periplasm, n-C16:0), EC 3.1.3.27
   H2O + Phosphatidylglycerophosphate (dihexadecanoyl, n-C16:0) -> Phosphatidylglycerol (dihexadecanoyl, n-C16:0) + Phosphate  (periplasm)
   Genes: WP_058760871.1

138. Phosphatidylglycerol phosphate phosphatase (periplasm, n-C16:1), EC 3.1.3.27
   H2O + Phosphatidylglycerophosphate (dihexadec-9-enoyl, n-C16:1) -> Phosphatidylglycerol (dihexadec-9-enoyl, n-C16:1) + Phosphate  (periplasm)
   Genes: WP_058760871.1

139. Phosphatidylglycerol phosphate phosphatase (periplasm, n-C18:0), EC 3.1.3.27
   H2O + Phosphatidylglycerophosphate (dioctadecanoyl, n-C18:0) -> Phosphatidylglycerol (dioctadecanoyl, n-C18:0) + Phosphate  (periplasm)
   Genes: WP_058760871.1

140. Phosphatidylglycerol phosphate phosphatase (periplasm, n-C18:1), EC 3.1.3.27
   H2O + Phosphatidylglycerophosphate (dioctadec-11-enoyl, n-C18:1) -> Phosphatidylglycerol (dioctadec-11-enoyl, n-C18:1) + Phosphate  (periplasm)
   Genes: WP_058760871.1

141. Phospholipase A1 (phosphatidylethanolamine, n-C12:0) (periplasm)
   H2O + Phosphatidylethanolamine (didodecanoyl, n-C12:0) -> 2-Acyl-sn-glycero-3-phosphoethanolamine (n-C12:0) + Dodecanoate (n-C12:0) + H+  (periplasm)

142. Phospholipase A1 (phosphatidylethanolamine, n-C14:0) (periplasm)
   H2O + Phosphatidylethanolamine (ditetradecanoyl, n-C14:0) -> 2-Acyl-sn-glycero-3-phosphoethanolamine (n-C14:0) + H+ + Tetradecanoate (n-C14:0)  (periplasm)

143. Phospholipase A1 (phosphatidylethanolamine, n-C14:1) (periplasm)
   H2O + Phosphatidylethanolamine (ditetradec-7-enoyl, n-C14:1) -> 2-Acyl-sn-glycero-3-phosphoethanolamine (n-C14:1) + H+ + Tetradecenoate (n-C14:1)  (periplasm)

144. Phospholipase A1 (phosphatidylethanolamine, n-C16:1) (periplasm)
   H2O + Phosphatidylethanolamine (dihexadec-9enoyl, n-C16:1) -> 2-Acyl-sn-glycero-3-phosphoethanolamine (n-C16:1) + H+ + Hexadecenoate (n-C16:1)  (periplasm)

145. Phospholipase A1 (phosphatidylethanolamine, n-C18:1) (periplasm)
   H2O + Phosphatidylethanolamine (dioctadec-11-enoyl, n-C18:1) -> 2-Acyl-sn-glycero-3-phosphoethanolamine (n-C18:1) + H+ + Octadecenoate (n-C18:1)  (periplasm)

146. Phospholipase A2 (phosphatidylethanolamine, n-C16:0) (periplasm)
   H2O + Phosphatidylethanolamine (dihexadecanoyl, n-C16:0) -> 1-Acyl-sn-glycero-3-phosphoethanolamine (n-C16:0) + H+ + Hexadecanoate (n-C16:0)  (periplasm)

147. Lysophospholipase L1 (2-acylglycerophosphoethanolamine, n-C16:0) (periplasm)
   1-Acyl-sn-glycero-3-phosphoethanolamine (n-C16:0) + H2O -> Sn-Glycero-3-phosphoethanolamine + H+ + Hexadecanoate (n-C16:0)  (periplasm)
   Genes: WP_058764539.1

148. Phospholipase A2 (phosphatidylethanolamine, n-C18:0) (periplasm)
   H2O + Phosphatidylethanolamine (dioctadecanoyl, n-C18:0) -> 1-Acyl-sn-glycero-3-phosphoethanolamine (n-C18:0) + H+ + Octadecanoate (n-C18:0)  (periplasm)

149. Lysophospholipase L1 (2-acylglycerophosphoethanolamine, n-C18:0) (periplasm)
   1-Acyl-sn-glycero-3-phosphoethanolamine (n-C18:0) + H2O -> Sn-Glycero-3-phosphoethanolamine + H+ + Octadecanoate (n-C18:0)  (periplasm)
   Genes: WP_058764539.1

Genes: WP_074528900.1, WP_074528987.1, acpP, WP_074528340.1, WP_058777743.1, WP_058778008.1, WP_074529148.1, WP_074529585.1, WP_058784915.1, WP_058763206.1, WP_074528857.1, WP_074529309.1, WP_074529316.1, WP_081049705.1, WP_058766639.1, WP_058767746.1, WP_042133128.1, WP_058766687.1, WP_074529440.1, WP_058764539.1, WP_074529401.1, WP_074528485.1, WP_058760871.1, WP_058763134.1, WP_058760794.1, WP_058763259.1